# Ascorbate and aldarate metabolism - Bipolaris oryzae
KEGG pathway bor00053
Organism: Bipolaris oryzae (Eukaryotes > Fungi > Ascomycetes > Dothideomycetes)
Genes are placed on KEGG's reference pathway by orthology. The organism may not use every step.
Class: Metabolism > Carbohydrate metabolism

Reactions
  D-Glucuronate <=> L-Gulonate. L-Gulonate + NADP+ <=> D-Glucuronate + NADPH + H+ (R01481, EC 1.1.1.2). Catalysed by alcohol dehydrogenase (NADP+): COCMIDRAFT_26596, COCMIDRAFT_29558, COCMIDRAFT_4361.
  L-Gulonate <=> L-Gulono-1,4-lactone. L-Gulono-1,4-lactone + H2O <=> L-Gulonate (R02933, EC 3.1.1.17). Catalysed by gluconolactonase: COCMIDRAFT_104527, COCMIDRAFT_36883, COCMIDRAFT_7750.
  myo-Inositol => D-Glucuronate. myo-Inositol + Oxygen <=> D-Glucuronate + H2O (R01184, EC 1.13.99.1). Catalysed by inositol oxygenase: COCMIDRAFT_32249.
  D-Glucuronolactone <=> D-Glucarate. D-Glucuronolactone + NAD+ + 2 H2O <=> D-Glucarate + NADH + H+ (R02957, EC 1.2.1.3). Catalysed by aldehyde dehydrogenase (NAD+): COCMIDRAFT_29981, COCMIDRAFT_30502, COCMIDRAFT_30862, COCMIDRAFT_32888, COCMIDRAFT_37529, COCMIDRAFT_38931, COCMIDRAFT_7394, COCMIDRAFT_7628, COCMIDRAFT_8129, COCMIDRAFT_81305, COCMIDRAFT_8285, COCMIDRAFT_95216.
  2,5-Dioxopentanoate <=> 2-Oxoglutarate. 2,5-Dioxopentanoate + NADP+ + H2O <=> 2-Oxoglutarate + NADPH + H+ (R00264, EC 1.2.1.3). Catalysed by aldehyde dehydrogenase (NAD+): COCMIDRAFT_29981, COCMIDRAFT_30502, COCMIDRAFT_30862, COCMIDRAFT_32888, COCMIDRAFT_37529, COCMIDRAFT_38931, COCMIDRAFT_7394, COCMIDRAFT_7628, COCMIDRAFT_8129, COCMIDRAFT_81305, COCMIDRAFT_8285, COCMIDRAFT_95216.
  D-Arabinono-1,4-lactone => Dehydro-D-arabinono-1,4-lactone. D-Arabinono-1,4-lactone + Oxygen <=> Dehydro-D-arabinono-1,4-lactone + Hydrogen peroxide (R02715, EC 1.1.3.37). Catalysed by D-arabinono-1,4-lactone oxidase: COCMIDRAFT_94913.
